# Tyrosine Biosynthesis (PW408761)

Organism: Escherichia coli O157:H7 str. EC4115
Category: Metabolic
Propagated by homology from PW000806

## Summary
Tyrosine is one of the amino acid used in protein synthesis. The tyrosine biosynthesis pathways is connected with the chorismate biosynthesis pathway. Chorismate biosynthesis produce the chorismate, which can further be converted to prephenate by T-protein. Combined with cofactor, NAD, prephenate has been further converted to 4-Hydroxyphenylpyruvic acid by T-protein with generated NADH and carbon dioxide. Tyrosine aminotransferase catalyzes 4-Hydroxyphenylpyruvic acid to tyrosine, and also converts glutamic acid to oxoglutaric acid. Tyrosine will be further catalyzed into various molecules such as 2-iminoacetate, p-Cresol, 5'Deoxyadenosine and L-Methionine; or it will be exported from cell via the lysine exporter.

## Proteins
Uncharacterized protein YbjE; T-protein; Aromatic-amino-acid aminotransferase; Dehydroglycine synthase; phosphoanhydride phosphorylase 

## Genes in the diagram
tyrA

## Compounds and other labels in the diagram
2-iminoacetate; 4-Hydroxyphenylpyruvic acid; 5'-Deoxyadenosine; Chorismate; L-Glutamic acid; L-Methionine; L-Tyrosine; NAD; NADH; NADP; NADPH; O-Phosphotyrosine; Oxoglutaric acid; p-Cresol; Prephenate; S-Adenosylmethionine